MapMan bin: Protein translocation > chloroplast > thylakoid membrane SRP insertion system
Species: Solanum tuberosum
Database: MapMan bin assignment (PLAZA 5.0)
Identifier: 23.1.7
Parent bin: Protein translocation > chloroplast
Child terms with annotated genes: Protein translocation > chloroplast > thylakoid membrane SRP insertion system > TIC-to-SRP handover factor (LTD) (1); Protein translocation > chloroplast > thylakoid membrane SRP insertion system > stromal sorting factor (STIC2) (2); Protein translocation > chloroplast > thylakoid membrane SRP insertion system > SRP43-SRP54 transit complex (2); Protein translocation > chloroplast > thylakoid membrane SRP insertion system > SRP receptor protein (cpFtsY) (1); Protein translocation > chloroplast > thylakoid membrane SRP insertion system > membrane insertase (ALB3/ALB4) (2)

Protein translocation > chloroplast > thylakoid membrane SRP insertion system > TIC-to-SRP handover factor (LTD) (1):
LOC102589462

Protein translocation > chloroplast > thylakoid membrane SRP insertion system > stromal sorting factor (STIC2) (2):
- LOC102593509 (nucleoid-associated protein At4g30620, chloroplastic-like)
- LOC102597318 (nucleoid-associated protein At4g30620, chloroplastic)

Protein translocation > chloroplast > thylakoid membrane SRP insertion system > SRP43-SRP54 transit complex (2):
LOC102600205, LOC102601192

Protein translocation > chloroplast > thylakoid membrane SRP insertion system > SRP receptor protein (cpFtsY) (1):
LOC102585654

Protein translocation > chloroplast > thylakoid membrane SRP insertion system > membrane insertase (ALB3/ALB4) (2):
LOC102597369, LOC102595772
